Pyruvate fermentation to lactate in Pseudooceanicola marinus

Class: Fermentation. Proteins placed by automatic annotation (unreviewed entries).

Sub-pathway: (S)-lactate from pyruvate
Step 1 of 1: L-lactate dehydrogenase (EC 1.1.1.27). Genes: ldh (PSM7751_00046, A0A1X6Y4G7)
  (S)-lactate + NAD(+) = pyruvate + NADH + H(+) [RHEA:23444]
